Nucleotide Metabolism in Petrimonas mucosa
Subsystem of EMBL GEMs Petrimonas mucosa, a genome-scale metabolic model of Petrimonas mucosa. It holds 3 reactions and 3 genes.
The model file names no subsystems; reactions are grouped by the subsystem or pathway that their identifiers have in BiGG, VMH, KEGG or MetaCyc, so a group may be only a fragment of its pathway.

- AMP + Inorganic triphosphate ⇌ ADP + Diphosphate in the cytosol. Adenylate kinase (Inorganic triphosphate) (EC 2.7.4.3), encoded by WP_071136021.1.
- CMP + H+ + H2O → Ammonium + UMP in the cytosol. CMP deaminase (EC 3.5.4.12), encoded by WP_071136073.1.
- ATP + Ammonium + UTP → ADP + CTP + 2 H+ + Phosphate in the cytosol. CTP synthase  NH3 (EC 6.3.4.2), encoded by WP_071137508.1.